A KEGG organism pathway
Organism: Myroides sp. A21 (Prokaryotes > Bacteria > Bacteroidota > Myroides)
Derived from the reference map by orthology, which does not show that the pathway is active here.

[Genes]
- mfd (MYRA21_1294): transcription-repair coupling factor [K03723; EC 5.6.2.4]
- MYRA21_3103: excinuclease ABC,
- MYRA21_3132: excinuclease ABC,
- uvrB (MYRA21_2618): Excinuclease ABC subunit [K03702]
- uvrC (MYRA21_1334): Excinuclease ABC subunit [K03703]

This pathway is Nucleotide excision repair - Myroides sp. A21.
KEGG pathway myr03420
Class: Genetic Information Processing > Replication and repair
